Poly-(R)-3-hydroxybutanoate biosynthesis in Haloferax marinisediminis

Class: Biopolymer metabolism. Proteins placed by automatic annotation (unreviewed entries).

Other members. Genes: phaC (GJR98_08910, A0A6G1Z2H3), GJR98_08905 (A0A6G1Z2Q4)
